Organism: Danio rerio
Source: CellChatDB

Ligand -> receptor pairs (+ joins subunits):
si:ch211-191d15.2 -> ITGA2_ITGB1 (ecm-receptor; KEGG: mmu04512)

Ligand-side genes: si:ch211-191d15.2
Receptor genes: ITGA2_ITGB1

Signalling family: CHAD signalling